A KEGG organism pathway
Organism: Aeribacillus composti (Prokaryotes > Bacteria > Bacilli > Aeribacillus)
Projected from a reference pathway through KEGG orthologs, so not all of it need apply to this organism.

Genes:
  secY (RI196_00860): preprotein translocase subunit SecY [K03076]
  secE (RI196_00685): preprotein translocase subunit SecE [K03073]
  secG (RI196_04130): preprotein translocase subunit SecG [K03075]
  secDF (RI196_13255): protein translocase subunit SecDF [K12257]
  yajC (RI196_13275): preprotein translocase subunit YajC [K03210]
  yidC (RI196_14700): membrane protein insertase YidC [K03217]
  spoIIIJ (RI196_18455): YidC family membrane integrase SpoIIIJ [K03217]
  secA (RI196_03380): preprotein translocase subunit SecA [K03070; EC 7.4.2.8]
  ffh (RI196_10870): signal recognition particle protein [K03106; EC 3.6.5.4]
  ffs (RI196_00115): signal recognition particle sRNA large type [K01983]
  ftsY (RI196_10880): signal recognition particle-docking protein FtsY [K03110]
  RI196_02085: twin-arginine translocase TatA/TatE family subunit [K03116]
  RI196_06770: twin-arginine translocase TatA/TatE family subunit [K03116]
  tatC (RI196_02090): twin-arginine translocase subunit TatC [K03118]
  lepB (RI196_10835): signal peptidase I [K03100; EC 3.4.21.89]
  lepB (RI196_05080): signal peptidase I [K03100; EC 3.4.21.89]
  lspA (RI196_11110): signal peptidase II [K03101; EC 3.4.23.36]

The pathway described above: Protein export - Aeribacillus composti
KEGG pathway acop03060
Class: Genetic Information Processing > Folding, sorting and degradation

The protein export is the active transport of proteins from the cytoplasm to the exterior of the cell, or to the periplasmic compartment in Gram-negative bacteria. The sec dependent pathway is the general protein export system that transports newly synthesized proteins into or across the cell membrane. The translocation channel is formed from a conserved trimeric membrane protein complex, called the Sec61/SecY complex. The twin-arginine translocation (Tat) pathway is another protein transport system that transports folded proteins in bacteria, archaea, and chloroplasts. Many Tat systems comprise three functionally different membrane proteins, TatA, TatB, and TatC, but TatA and TatE seem to have overlapping functions, with TatA having by far the more important role.
